Organism: Oncorhynchus kisutch. Proteins placed by automatic annotation (unreviewed entries).

Member: Delta(14)-sterol reductase (EC 1.3.1.70). Genes: TM7SF2 (A0A8C7JIC7)
  4,4-dimethyl-5alpha-cholesta-8,24-dien-3beta-ol + NADP(+) = 4,4-dimethyl-5alpha-cholesta-8,14,24-trien-3beta-ol + NADPH + H(+) [RHEA:18561]
Member: Delta(14)-sterol reductase (EC 1.3.1.70). Genes: TM7SF2 (A0A8C7JF69), LBR (A0A8C7MNA5)
  4,4-dimethyl-5alpha-cholesta-8,24-dien-3beta-ol + NADP(+) = 4,4-dimethyl-5alpha-cholesta-8,14,24-trien-3beta-ol + NADPH + H(+) [RHEA:18561]
  5alpha-cholest-8,14-dien-3beta-ol + NADPH + H(+) = 5alpha-cholest-8-en-3beta-ol + NADP(+) [RHEA:46456]
  4,4-dimethyl-8,14-cholestadien-3beta-ol + NADPH + H(+) = 4,4-dimethyl-5alpha-cholest-8-en-3beta-ol + NADP(+) [RHEA:46812]
Member: diphosphomevalonate decarboxylase (EC 4.1.1.33). Genes: MVD (A0A8C7CZE8)
  (R)-5-diphosphomevalonate + ATP = isopentenyl diphosphate + ADP + CO2 + phosphate [RHEA:23732]
Member: 7-dehydrocholesterol reductase (EC 1.3.1.21). Genes: DHCR7 (A0A8C7DTD1)
  cholesterol + NADP(+) = 7-dehydrocholesterol + NADPH + H(+) [RHEA:23984]
  7-dehydrodesmosterol + NADPH + H(+) = desmosterol + NADP(+) [RHEA:46740]
Member: Delta(14)-sterol reductase (EC 1.3.1.70). Genes: TM7SF2 (A0A8C7JEI0), LBR (A0A8C7LEJ8)
  5alpha-cholest-8,14-dien-3beta-ol + NADPH + H(+) = 5alpha-cholest-8-en-3beta-ol + NADP(+) [RHEA:46456]
  4,4-dimethyl-5alpha-cholesta-8,24-dien-3beta-ol + NADP(+) = 4,4-dimethyl-5alpha-cholesta-8,14,24-trien-3beta-ol + NADPH + H(+) [RHEA:18561]
  4,4-dimethyl-8,14-cholestadien-3beta-ol + NADPH + H(+) = 4,4-dimethyl-5alpha-cholest-8-en-3beta-ol + NADP(+) [RHEA:46812]
Member: Delta(14)-sterol reductase (EC 1.3.1.70). Genes: LBR (A0A8C7I240), TM7SF2 (A0A8C7JEJ1)
  5alpha-cholest-8,14-dien-3beta-ol + NADPH + H(+) = 5alpha-cholest-8-en-3beta-ol + NADP(+) [RHEA:46456]
  4,4-dimethyl-8,14-cholestadien-3beta-ol + NADPH + H(+) = 4,4-dimethyl-5alpha-cholest-8-en-3beta-ol + NADP(+) [RHEA:46812]
  4,4-dimethyl-5alpha-cholesta-8,24-dien-3beta-ol + NADP(+) = 4,4-dimethyl-5alpha-cholesta-8,14,24-trien-3beta-ol + NADPH + H(+) [RHEA:18561]
Member: Delta(14)-sterol reductase (EC 1.3.1.70). Genes: LBR (A0A8C7I3A0)
  4,4-dimethyl-8,14-cholestadien-3beta-ol + NADPH + H(+) = 4,4-dimethyl-5alpha-cholest-8-en-3beta-ol + NADP(+) [RHEA:46812]
  4,4-dimethyl-5alpha-cholesta-8,24-dien-3beta-ol + NADP(+) = 4,4-dimethyl-5alpha-cholesta-8,14,24-trien-3beta-ol + NADPH + H(+) [RHEA:18561]
  5alpha-cholest-8,14-dien-3beta-ol + NADPH + H(+) = 5alpha-cholest-8-en-3beta-ol + NADP(+) [RHEA:46456]
Member: Delta(14)-sterol reductase (EC 1.3.1.70). Genes: LBR (A0A8C7I3V9), TM7SF2 (A0A8C7JEP9)
  4,4-dimethyl-8,14-cholestadien-3beta-ol + NADPH + H(+) = 4,4-dimethyl-5alpha-cholest-8-en-3beta-ol + NADP(+) [RHEA:46812]
  5alpha-cholest-8,14-dien-3beta-ol + NADPH + H(+) = 5alpha-cholest-8-en-3beta-ol + NADP(+) [RHEA:46456]
  4,4-dimethyl-5alpha-cholesta-8,24-dien-3beta-ol + NADP(+) = 4,4-dimethyl-5alpha-cholesta-8,14,24-trien-3beta-ol + NADPH + H(+) [RHEA:18561]

Pathway: cholesterol biosynthesis (steroid biosynthesis) in Oncorhynchus kisutch.
